Carbohydrate-active enzymes of one genome, by CAZy family (JGI protein ids).
Glycoside Hydrolases (GH) in 255 proteins; GlycosylTransferases (GT) in 81 proteins; Polysaccharide Lyases (PL) in 22 proteins; Carbohydrate Esterases (CE) in 32 proteins; Auxiliary Activitys (AA) in 82 proteins; Carbohydrate-Binding Modules (CBM) in 45 proteins

GH1
  2607228
  2607232
  57050
GH2
  2633317
  2613234
  2613820
  2742729
GH3
  2514146
  2606766
  2172097
  2604319
  2629974
  2538080
  13228
  2678335
  2600652
  2623407
  2627157
  2632701
GH5
  81800
  2484696
  2635181
  2645630
  2620053
  2481161
  2502504
  2603975
  73246
  2495155
  2637065
  2622489
  2627090
  2486071
  2564777
  2613657
GH6
  2639534
GH7
  2633816
  2609170
GH9
  2622563
GH10
  2643015
  15462
  2496051
  2621717
GH11
  2612719
GH12
  2489291
GH13
  2514546
  2638783
  2689018
  2749442
  2570936
  2509139
  2676633
  2607034
  85278
GH13+GH133
  2598145
GH13+GT5
  2632934
  2605122
GH15
  58306
  2616582
GH15+CBM20
  2631634
GH16
  2609637
  84096
  2506813
  2612383
  2721926
  1110887
  2622896
  2483137
  2527742
  2511075
  2626600
  2625740
  2725913
  2637719
  2686544
  73780
  2630028
  2612376
  2733648
  2637722
  2614994
  2611879
  2504733
  2481813
  2527746
  2482500
  2584405
  2492871
  2664643
  2680311
  2504064
  2609618
  2630008
  2505121
GH17
  2642958
  2625627
  63515
GH18
  2644666
  234329
  85210
  2623305
  2665777
  2520104
  2633726
  2645822
  2621806
  2634205
  2635003
  59565
  2706631
GH18+CBM5
  2486953
  2706622
  2643740
GH20
  2695556
  66483
  2562591
GH23
  2508205
  2633289
GH25
  2601962
GH26
  2546744
GH27
  2611511
GH28
  2507164
  2492671
  235495
GH29
  2604713
  2624823
GH30
  2626027
  2508611
  70287
  2704979
  2750134
GH31
  2660733
  2543909
  2604109
  2630789
GH32
  64850
GH35
  2631687
  2609013
  2610023
  2600123
GH37
  2614269
  2642810
GH38
  2639708
GH43
  2499969
  2737804
  2621127
  2614610
  2748953
  2704222
  2605157
  2668222
  2506878
  2640441
  2502024
  2516245
  2547708
  2485552
  2624163
  2702350
GH43+CBM35
  2609561
  2492402
GH43+CBM91
  2618973
  2667138
GH45
  2634301
  2636145
GH47
  2622819
  2644863
  2524481
  2618895
  2521494
  2594171
  2673672
  2617546
  2088105
GH51
  2626905
  2640375
GH53
  2541949
GH55
  2695492
  2482998
GH62
  2612425
GH63
  2525329
GH71
  2671279
  79042
  2664270
  2518120
  2511288
  2630808
  2518879
  2671261
  2662859
  2641735
GH72+CBM43
  2612452
GH74
  2610111
GH76
  2486988
  2335629
  2635216
  2635219
GH78
  2633162
  2633144
  2625554
GH79
  2615052
  78927
GH81+CBM92
  2665633
GH85
  2681989
GH88
  2604720
GH92
  2551815
  2611674
  2613271
  64002
  2495315
GH93
  2495926
  2513897
GH95
  2643902
  2643891
GH105
  2623485
  2642275
GH114
  2743342
GH115
  2642586
  2643621
  2074391
GH125
  1185226
GH128
  2667132
  1158444
  2487003
  2585503
  2664319
GH131
  2615989
GH131+CBM104
  1180513
GH140
  2681053
GH152
  2628713
  2488822
  2637206
  2489112
  2111582
  2628717
  2519139
  2519161
  2672425
  2662170
  2637223
GH154
  2500638
GH195
  2679410
GHnc
  2624668
  2625818
  2699217
  2513424
  1354877
  1158760
  2507376
  2618252
  2506303
GT1
  2634661
  2606224
  2511091
  2624222
  2558008
  2644956
  2604349
  2488901
  2669712
GT2
  2521445
  2507941
  2620678
  2628265
  2495224
  2613031
  2626439
  2684445
  2704129
  63043
  2510448
  2622967
GT3
  2629739
GT4
  2606323
  2630867
  2697704
  2637671
GT8
  2615305
  2615309
  2569482
  2609784
  2565065
GT15
  2604710
  2605277
  2595505
  2629206
  2604751
  2140002
GT17
  2631548
GT20
  2509987
  2506635
  2641195
GT21
  2684563
GT22
  52228
  2610799
  2487496
GT24
  2516255
GT31
  2612354
GT32
  2291447
  2183217
  71813
GT33
  2609290
GT35
  2068434
GT39
  2645933
  2619483
  2608656
GT48
  2035630
  77200
GT49
  2669468
GT50
  50315
GT57
  2615751
  2622631
GT58
  2524870
GT59
  2609673
GT66
  2620280
GT69
  2627716
  2635089
GT76
  2635653
GT90
  2624760
  2609725
  2743964
  2511586
  2600231
  2626409
  2635548
GTnc
  2750212
  2505584
  2698029
  2643717
  2484235
PL1
  2704573
  2642933
  2499464
  2662427
  2732642
PL3
  2486596
  2644961
  2611941
  2639020
PL4
  2713063
  2637845
  2685625
PL8
  2628008
PL9
  14824
  1291777
  2614907
PL14
  2604247
  2586108
PL26
  2636264
PL35
  2611831
PL38
  2675281
PL42
  2604351
CE1
  2624486
  47380
CE1+CBM1
  2637590
  2637585
CE4
  2620209
  2626756
  2641020
  2501021
  1287002
  2618997
  2610739
  2641022
  2620185
  2606528
CE5
  2625158
CE8
  2614257
  2614029
CE9
  2631375
CE12
  2285680
  2529062
CE15
  2754043
  2517462
CE16
  2488547
  2641759
  2640978
  2053308
  2641780
  2641750
  1189580
CEnc
  2636602
  2487098
  2533337
AA1
  1194451
  2516955
  2634619
  2621035
  2483752
  2509814
AA2
  2634059
AA3
  2642607
  2614514
  2641528
  2527132
  2609112
  2638753
  2568159
  258147
  2643062
  2610771
  65412
  2343265
  2511180
  2643025
  2717674
  2666039
  2186806
  2343034
  2643012
  2607677
  2673152
  2592894
  2693570
  2614510
  2663917
AA5
  2742625
  2456854
  1110525
AA6
  2604326
  2636150
  2611287
  2611263
AA7
  1131413
  2573782
  2638893
AA8
  2502088
  2023525
AA8+AA3
  2642438
AA9
  2693183
  2597408
  2627990
  2634027
  2628203
  2617723
  2625035
  2633361
  2672314
  2640531
  2625433
  2517303
  1246501
  2092205
  2621099
  2607856
  2357859
  2640920
  2517914
  2641623
AA9+CBM104
  2599087
  2076751
AA11
  83710
  2676007
  2557959
  2670098
  2626449
  2603727
  2508642
  2601253
AA14
  2622330
  2606604
  1351492
  2604063
AA16
  2627742
AA16+CBM104
  2256397
CBM1
  2609957
  2506670
CBM1+GH10
  2625061
CBM12
  2751242
CBM13
  2667996
  2607675
  2624825
  2621085
  2628901
  2629146
  2668795
CBM13+CBM13
  2537556
  231154
  2531070
  2701339
  2684960
CBM18+GH16
  2636561
CBM21
  2520592
  2485540
  2602059
CBM48
  2616535
  2624214
CBM48+GH13
  2623174
CBM50
  2509637
  2644747
  2665173
CBM63
  2642684
CBMnc
  1038644
  2605833

Together, these records describe Schizophyllum commune H4-8 v3.0 (Schco3).